MapMan bin: RNA processing > organelle machinery > RNA modification > C-to-U RNA editing > PPR-type RNA editing factor activities > RNA editing factor (POCO)
Species: Chenopodium quinoa
Database: MapMan bin assignment (MapMan store resource 546)
Identifier: 16.6.2.2.4.20
Parent bin: RNA processing > organelle machinery > RNA modification > C-to-U RNA editing > PPR-type RNA editing factor activities

Genes assigned to this bin (2):
- aur62030308-ra
- aur62018354-ra
